Organism: Halalkalicoccus paucihalophilus. Proteins placed by automatic annotation (unreviewed entries).

Sub-pathway: (S)-allantoin from urate
Step 1 of 3: factor independent urate hydroxylase (EC 1.7.3.3). Genes: HAPAU_30970 (A0A151AAK8)
  urate + O2 + H2O = 5-hydroxyisourate + H2O2 [RHEA:21368]
Step 3 of 3: 2-oxo-4-hydroxy-4-carboxy-5-ureidoimidazoline decarboxylase (EC 4.1.1.97). Genes: HAPAU_30980 (A0A151AB44)
  5-hydroxy-2-oxo-4-ureido-2,5-dihydro-1H-imidazole-5-carboxylate + H(+) = (S)-allantoin + CO2 [RHEA:26301]

Pathway: urate degradation (purine metabolism) in Halalkalicoccus paucihalophilus.
